Pyridoxine 5'-phosphate biosynthesis in Chitinophaga cymbidii

Class: Cofactor biosynthesis. Proteins placed by automatic annotation (unreviewed entries).

Sub-pathway: pyridoxine 5'-phosphate from D-erythrose 4-phosphate
Step 3 of 5: phosphoserine transaminase (EC 2.6.1.52). Genes: serC (CCY01nite_09330, A0A512RG35)
  4-(phosphooxy)-L-threonine + 2-oxoglutarate = (R)-3-hydroxy-2-oxo-4-phosphooxybutanoate + L-glutamate [RHEA:16573]
  O-phospho-L-serine + 2-oxoglutarate = 3-phosphooxypyruvate + L-glutamate [RHEA:14329]
Step 5 of 5: pyridoxine 5'-phosphate synthase (EC 2.6.99.2). Genes: pdxJ (CCY01nite_00040, A0A512RDP6)
  3-amino-2-oxopropyl phosphate + 1-deoxy-D-xylulose 5-phosphate = pyridoxine 5'-phosphate + phosphate + 2 H2O + H(+) [RHEA:15265]
